MapMan bin: RNA biosynthesis > transcriptional regulation > B3  transcription factor superfamily > transcription factor (ARF)
Species: Pisum sativum
Database: MapMan bin assignment (PLAZA 5.0)
Identifier: 15.5.5.1
Parent bin: RNA biosynthesis > transcriptional regulation > B3  transcription factor superfamily

Genes assigned to this bin (41):
Psat0s2272g0080, Psat0s2272g0160, Psat0s2445g0040, Psat0s3594g0040, Psat0s5865g0120, Psat1g135760, Psat1g192000, Psat1g202240, Psat1g223720, Psat2g034920, Psat2g042360, Psat3g042760, Psat3g042920, Psat3g043080, Psat3g043720, Psat3g043840, Psat4g019080, Psat4g142520, Psat4g181200, Psat4g181240, Psat4g188840, Psat4g214520, Psat5g048760, Psat5g054120, Psat5g054160,
Psat5g135840, Psat5g144000, Psat5g210600, Psat5g210680, Psat5g280080, Psat6g004320, Psat6g070800, Psat6g183360, Psat7g021640, Psat7g038760, Psat7g078800, Psat7g116760, Psat7g218320, Psat7g218360, Psat7g223320, Psat7g239640
